Fatty acid beta-oxidation in Kribbella steppae

Class: Lipid metabolism. Proteins placed by automatic annotation (unreviewed entries).

Member: 3-hydroxyacyl-CoA dehydrogenase (EC 1.1.1.35). Genes: EV652_116139 (A0A4R2H0W0), EV652_116211 (A0A4R2H146)
  a (3S)-3-hydroxyacyl-CoA + NAD(+) = a 3-oxoacyl-CoA + NADH + H(+) [RHEA:22432]
